Degradation of flavonoids - Isoptericola variabilis
KEGG pathway iva00946
Organism: Isoptericola variabilis (Prokaryotes > Bacteria > Actinomycetota > Isoptericola)
Derived from the reference map by orthology, which does not show that the pathway is active here.
Class: Metabolism > Biosynthesis of other secondary metabolites

Reactions
* Daidzin => Daidzein. Daidzin + H2O <=> Daidzein + beta-D-Glucose (R13051, EC 3.2.1.21). Catalysed by beta-glucosidase: Isova_1716, Isova_2295; beta-glucosidase: Isova_2287, Isova_2443.
* Genistin => Genistein. Genistin + H2O <=> Genistein + beta-D-Glucose (R13052, EC 3.2.1.21). Catalysed by beta-glucosidase: Isova_1716, Isova_2295; beta-glucosidase: Isova_2287, Isova_2443.
* Isoquercitrin => Quercetin. Isoquercitrin + H2O <=> Quercetin + beta-D-Glucose (R13065, EC 3.2.1.21). Catalysed by beta-glucosidase: Isova_1716, Isova_2295; beta-glucosidase: Isova_2287, Isova_2443.
* Naringenin 7-O-beta-D-glucoside => Naringenin. Naringenin 7-O-beta-D-glucoside + H2O <=> Naringenin + beta-D-Glucose (R13081, EC 3.2.1.21). Catalysed by beta-glucosidase: Isova_1716, Isova_2295; beta-glucosidase: Isova_2287, Isova_2443.
